NAD(+) biosynthesis in Marine Group I thaumarchaeote SCGC AAA799-D11

Class: Cofactor biosynthesis. Proteins placed by automatic annotation (unreviewed entries).

Sub-pathway: NAD(+) from deamido-NAD(+) (ammonia route)
Step 1 of 1: NAD(+) synthase (EC 6.3.1.5). Genes: nadE (AAA799D11_00782, A0A087RR89)
  deamido-NAD(+) + NH4(+) + ATP = AMP + diphosphate + NAD(+) + H(+) [RHEA:21188]

Sub-pathway: NAD(+) from nicotinamide D-ribonucleotide
Step 1 of 1: nicotinamide-nucleotide adenylyltransferase (EC 2.7.7.1). Genes: AAA799D11_01655 (A0A087RMF0), AAA799D11_00776 (A0A087RR83)
  beta-nicotinamide D-ribonucleotide + ATP + H(+) = diphosphate + NAD(+) [RHEA:21360]

Sub-pathway: iminoaspartate from L-aspartate (dehydrogenase route)
Step 1 of 1: aspartate dehydrogenase (EC 1.4.1.21). Genes: nadX (AAA799D11_01085, A0A087RQI0)
  L-aspartate + NADP(+) + H2O = oxaloacetate + NH4(+) + NADPH + H(+) [RHEA:11784]
  L-aspartate + NAD(+) + H2O = oxaloacetate + NH4(+) + NADH + H(+) [RHEA:11788]

Sub-pathway: quinolinate from iminoaspartate
Step 1 of 1: quinolinate synthase (EC 2.5.1.72). Genes: nadA (AAA799D11_01084, A0A087RQH9)
  iminosuccinate + dihydroxyacetone phosphate = quinolinate + phosphate + 2 H2O + H(+) [RHEA:25888]

Sub-pathway: nicotinate D-ribonucleotide from quinolinate
Step 1 of 1: nicotinate-nucleotide diphosphorylase (carboxylating) (EC 2.4.2.19). Genes: nadC (AAA799D11_01082, A0A087RQH7)
  nicotinate beta-D-ribonucleotide + CO2 + diphosphate = quinolinate + 5-phospho-alpha-D-ribose 1-diphosphate + 2 H(+) [RHEA:12733]
